Glycerophospholipid metabolism in Acidithiobacillus thiooxidans ATCC 19377

Class: Membrane lipid metabolism. Proteins placed by automatic annotation (unreviewed entries).

Member: glycerol-3-phosphate dehydrogenase [NAD(P)(+)] (EC 1.1.1.94); glycerol-3-phosphate dehydrogenase (NAD(+)) (EC 1.1.1.8). Genes: gpsA (GCD22_00862, A0A5P9XNE4)
  sn-glycerol 3-phosphate + NAD(+) = dihydroxyacetone phosphate + NADH + H(+) [RHEA:11092]
  sn-glycerol 3-phosphate + NADP(+) = dihydroxyacetone phosphate + NADPH + H(+) [RHEA:11096]
